Pathway: Aminoacyl-tRNA biosynthesis - Macrococcus psychrotolerans
KEGG pathway mpsh00970
Organism: Macrococcus psychrotolerans (Prokaryotes > Bacteria > Bacilli > Macrococcus)
Projected from a reference pathway through KEGG orthologs, so not all of it need apply to this organism.
Only part of this genome's gene assignments is listed here.
Class: Genetic Information Processing > Translation

## Reactions
- L-Tyrosine => L-Tyrosyl-tRNA(Tyr). ATP + L-Tyrosine + tRNA(Tyr) <=> AMP + Diphosphate + L-Tyrosyl-tRNA(Tyr) (R02918, EC 6.1.1.1). Catalysed by tyrosyl-tRNA synthetase: tyrS (QA539_07320).
- L-Alanine => L-Alanyl-tRNA. ATP + L-Alanine + tRNA(Ala) <=> AMP + Diphosphate + L-Alanyl-tRNA (R03038, EC 6.1.1.7). Catalysed by alanyl-tRNA synthetase: alaS (QA539_06570).
- L-Arginine => L-Arginyl-tRNA(Arg). ATP + L-Arginine + tRNA(Arg) <=> AMP + Diphosphate + L-Arginyl-tRNA(Arg) (R03646, EC 6.1.1.19). Catalysed by arginyl-tRNA synthetase: argS (QA539_09815).
- L-Asparagine => L-Asparaginyl-tRNA(Asn). ATP + L-Asparagine + tRNA(Asn) <=> AMP + Diphosphate + L-Asparaginyl-tRNA(Asn) (R03648, EC 6.1.1.22). Catalysed by asparaginyl-tRNA synthetase: asnS (QA539_05695).
- L-Asparaginyl-tRNA(Asn) => L-Aspartyl-tRNA(Asn). L-Asparaginyl-tRNA(Asn) + L-Glutamate + Orthophosphate + ADP <=> L-Aspartyl-tRNA(Asn) + L-Glutamine + ATP + H2O (R04212, EC 6.3.5.6). Catalysed by aspartyl-tRNA(Asn)/glutamyl-tRNA(Gln) amidotransferase subunit A: gatA (QA539_08700); aspartyl-tRNA(Asn)/glutamyl-tRNA(Gln) amidotransferase subunit B: gatB (QA539_08695); aspartyl-tRNA(Asn)/glutamyl-tRNA(Gln) amidotransferase subunit C: gatC (QA539_08705).
- L-Cysteine => L-Cysteinyl-tRNA(Cys). ATP + L-Cysteine + tRNA(Cys) <=> AMP + Diphosphate + L-Cysteinyl-tRNA(Cys) (R03650, EC 6.1.1.16). Catalysed by cysteinyl-tRNA synthetase: cysS (QA539_10095).
- L-Glutamate => L-Glutamyl-tRNA(Gln). ATP + L-Glutamate + tRNA(Gln) <=> AMP + Diphosphate + L-Glutamyl-tRNA(Gln) (R03651, EC 6.1.1.24). Catalysed by nondiscriminating glutamyl-tRNA synthetase: gltX (QA539_10105).
- Glutaminyl-tRNA => L-Glutamyl-tRNA(Gln). Glutaminyl-tRNA + L-Glutamate + Orthophosphate + ADP <=> L-Glutamyl-tRNA(Gln) + L-Glutamine + ATP + H2O (R03905, EC 6.3.5.7). Catalysed by aspartyl-tRNA(Asn)/glutamyl-tRNA(Gln) amidotransferase subunit A: gatA; aspartyl-tRNA(Asn)/glutamyl-tRNA(Gln) amidotransferase subunit B: gatB; aspartyl-tRNA(Asn)/glutamyl-tRNA(Gln) amidotransferase subunit C: gatC.
- Glycine => Glycyl-tRNA(Gly). ATP + Glycine + tRNA(Gly) <=> AMP + Diphosphate + Glycyl-tRNA(Gly) (R03654, EC 6.1.1.14). Catalysed by glycyl-tRNA synthetase: QA539_06335.
- L-Histidine => L-Histidyl-tRNA(His). ATP + L-Histidine + tRNA(His) <=> AMP + Diphosphate + L-Histidyl-tRNA(His) (R03655, EC 6.1.1.21). Catalysed by histidyl-tRNA synthetase: hisS (QA539_06635).
- L-Isoleucine => L-Isoleucyl-tRNA(Ile). ATP + L-Isoleucine + tRNA(Ile) <=> AMP + Diphosphate + L-Isoleucyl-tRNA(Ile) (R03656, EC 6.1.1.5). Catalysed by isoleucyl-tRNA synthetase: ileS (QA539_04240).
- L-Leucine => L-Leucyl-tRNA. ATP + L-Leucine + tRNA(Leu) <=> AMP + Diphosphate + L-Leucyl-tRNA (R03657, EC 6.1.1.4). Catalysed by leucyl-tRNA synthetase: leuS (QA539_07475).
- L-Lysine => L-Lysyl-tRNA. ATP + L-Lysine + tRNA(Lys) <=> AMP + Diphosphate + L-Lysyl-tRNA (R03658, EC 6.1.1.6). Catalysed by lysyl-tRNA synthetase, class II: lysS (QA539_10240).
- L-Methionine => L-Methionyl-tRNA. ATP + L-Methionine + tRNA(Met) <=> AMP + Diphosphate + L-Methionyl-tRNA (R03659, EC 6.1.1.10). Catalysed by methionyl-tRNA synthetase: metG (QA539_10380).
- L-Methionyl-tRNA + 10-Formyltetrahydrofolate <=> Tetrahydrofolate + N-Formylmethionyl-tRNA (R03940, EC 2.1.2.9). Catalysed by methionyl-tRNA formyltransferase: fmt (QA539_04415).
- L-Phenylalanine => L-Phenylalanyl-tRNA(Phe). ATP + L-Phenylalanine + tRNA(Phe) <=> AMP + Diphosphate + L-Phenylalanyl-tRNA(Phe) (R03660, EC 6.1.1.20). Catalysed by phenylalanyl-tRNA synthetase alpha chain: pheS (QA539_06950); phenylalanyl-tRNA synthetase beta chain: pheT (QA539_06945).
- L-Proline => L-Prolyl-tRNA(Pro). ATP + L-Proline + tRNA(Pro) <=> AMP + Diphosphate + L-Prolyl-tRNA(Pro) (R03661, EC 6.1.1.15). Catalysed by prolyl-tRNA synthetase: QA539_04700.
- L-Serine => L-Seryl-tRNA(Ser). ATP + L-Serine + tRNA(Ser) <=> AMP + Diphosphate + L-Seryl-tRNA(Ser) (R03662, EC 6.1.1.11). Catalysed by seryl-tRNA synthetase: serS (QA539_00070).
- L-Threonine => L-Threonyl-tRNA(Thr). ATP + L-Threonine + tRNA(Thr) <=> AMP + Diphosphate + L-Threonyl-tRNA(Thr) (R03663, EC 6.1.1.3). Catalysed by threonyl-tRNA synthetase: thrS (QA539_07050).
- L-Tryptophan => L-Tryptophanyl-tRNA(Trp). ATP + L-Tryptophan + tRNA(Trp) <=> AMP + Diphosphate + L-Tryptophanyl-tRNA(Trp) (R03664, EC 6.1.1.2). Catalysed by tryptophanyl-tRNA synthetase: trpS (QA539_03455).
- L-Valine => L-Valyl-tRNA(Val). ATP + L-Valine + tRNA(Val) <=> AMP + Diphosphate + L-Valyl-tRNA(Val) (R03665, EC 6.1.1.9). Catalysed by valyl-tRNA synthetase: QA539_06795.
- L-Aspartate => L-Aspartyl-tRNA(Asp). tRNA(Asp) + L-Aspartate + ATP <=> L-Aspartyl-tRNA(Asp) + Diphosphate + AMP (R05577, EC 6.1.1.12). Catalysed by aspartyl-tRNA synthetase: aspS (QA539_06630).
- L-Glutamate => L-Glutamyl-tRNA(Glu). tRNA(Glu) + L-Glutamate + ATP <=> L-Glutamyl-tRNA(Glu) + Diphosphate + AMP (R05578, EC 6.1.1.24). Catalysed by nondiscriminating glutamyl-tRNA synthetase: gltX.
- L-Serine => L-Seryl-tRNA(Sec). ATP + L-Serine + tRNA(Sec) <=> AMP + Diphosphate + L-Seryl-tRNA(Sec) (R08218, EC 6.1.1.11). Catalysed by seryl-tRNA synthetase: serS.

## Other genes on the map
- QA539_06510: tRNA-Gly [K14225]
- QA539_01770: tRNA-Tyr [K14236]
- QA539_10230: tRNA-Val [K14237]
